Pathway: Drug metabolism - cytochrome P450 - Anopheles stephensi (Asian malaria mosquito)
KEGG pathway aste00982
Organism: Anopheles stephensi (Asian malaria mosquito) (Eukaryotes > Animals > Insects > Diptera)
Projected from a reference pathway through KEGG orthologs, so not all of it need apply to this organism.
Class: Metabolism > Xenobiotics biodegradation and metabolism

Reactions
* Morphine (BAN) => Morphine-3-glucuronide. Morphine + UDP-glucuronate <=> Morphine-3-glucuronide + UDP (R08262, EC 2.4.1.17). Catalysed by glucuronosyltransferase: 118504919, 118504920, 118506220, 118508475, 118509094, 118511553, 118512083, 118513159, 118513160, 118513162, 118513274, 118513862, 118514079, 118514082, 118514446, 118514655, 118516915, 118517662.
* Morphine (BAN) => Morphine-6-glucuronide. Morphine + UDP-glucuronate <=> Morphine-6-glucuronide + UDP (R08263, EC 2.4.1.17). Catalysed by glucuronosyltransferase: 118504919, 118504920, 118506220, 118508475, 118509094, 118511553, 118512083, 118513159, 118513160, 118513162, 118513274, 118513862, 118514079, 118514082, 118514446, 118514655, 118516915, 118517662.
* Codeine (USP) => Codeine-6-glucuronide. UDP-glucuronate + Codeine <=> UDP + Codeine-6-glucuronide (R08261, EC 2.4.1.17). Catalysed by glucuronosyltransferase: 118504919, 118504920, 118506220, 118508475, 118509094, 118511553, 118512083, 118513159, 118513160, 118513162, 118513274, 118513862, 118514079, 118514082, 118514446, 118514655, 118516915, 118517662.
* Aldophosphamide => 4-Glutathionyl cyclophosphamide. Aldophosphamide + Glutathione <=> 4-Glutathionyl cyclophosphamide + H2O (R08280, EC 2.5.1.18). Catalysed by glutathione S-transferase: 118502999, 118503000, GstD11 (118503001), 118503002, 118503003, 118503004, 118503123, 118503124, 118503126, 118503127, 118503128, 118503895, 118504242, 118506978, 118510034, 118510840, 118512550, 118512551, 118512552, 118512553, 118512554, 118512555, 118512907, 118512913, 118513164, 118513198, gfzf (118514783), 118516655, 118517494; prostaglandin-H2 D-isomerase / glutathione transferase: GstS1 (118507916).
* Aldophosphamide => Alcophosphamide. Aldophosphamide + NADH + H+ <=> Alcophosphamide + NAD+ (R08281, EC 1.1.1.1). Catalysed by S-(hydroxymethyl)glutathione dehydrogenase / alcohol dehydrogenase: Fdh (118506014).
* Aldophosphamide => Carboxyphosphamide. Aldophosphamide + NAD+ + H2O <=> Carboxyphosphamide + NADH + H+ (R08282, EC 1.2.1.5). Catalysed by aldehyde dehydrogenase (NAD(P)+): Aldh-III (118509675).
* Aldophosphamide => Carboxyphosphamide. Aldophosphamide + NADP+ + H2O <=> Carboxyphosphamide + NADPH + H+ (R08283, EC 1.2.1.5). Catalysed by aldehyde dehydrogenase (NAD(P)+): Aldh-III.
* 2-Phenyl-1,3-propanediol monocarbamate => 3-Carbamoyl-2-phenylpropionaldehyde. 2-Phenyl-1,3-propanediol monocarbamate + NAD+ <=> 3-Carbamoyl-2-phenylpropionaldehyde + NADH + H+ (R08306, EC 1.1.1.1). Catalysed by S-(hydroxymethyl)glutathione dehydrogenase / alcohol dehydrogenase: Fdh.
* 3-Carbamoyl-2-phenylpropionaldehyde => 3-Carbamoyl-2-phenylpropionic acid. 3-Carbamoyl-2-phenylpropionaldehyde + NAD+ + H2O <=> 3-Carbamoyl-2-phenylpropionic acid + NADH + H+ (R08307, EC 1.2.1.5). Catalysed by aldehyde dehydrogenase (NAD(P)+): Aldh-III.
* 4-Hydroxy-5-phenyltetrahydro-1,3-oxazin-2-one => 5-Phenyl-1,3-oxazinane-2,4-dione. 4-Hydroxy-5-phenyltetrahydro-1,3-oxazin-2-one + NAD+ <=> 5-Phenyl-1,3-oxazinane-2,4-dione + NADH + H+ (R08310, EC 1.1.1.1). Catalysed by S-(hydroxymethyl)glutathione dehydrogenase / alcohol dehydrogenase: Fdh.
* Didemethylcitalopram => Citalopram aldehyde. Didemethylcitalopram + H2O + Oxygen <=> Citalopram aldehyde + Ammonia + Hydrogen peroxide (R08348, EC 1.4.3.4). Catalysed by monoamine oxidase: shps (118504198).
* Demethylcitalopram => Citalopram aldehyde. Demethylcitalopram + Oxygen + H2O <=> Citalopram aldehyde + Methylamine + Hydrogen peroxide (R08347, EC 1.4.3.4). Catalysed by monoamine oxidase: shps.
* Citalopram (USP/INN) => Citalopram aldehyde. Citalopram + Oxygen + H2O <=> Citalopram aldehyde + Dimethylamine + Hydrogen peroxide (R08346, EC 1.4.3.4). Catalysed by monoamine oxidase: shps.
